heterolactic fermentation in Candidatus Heritagella intestinalis
Subsystem of SRR22360834_bin.10 (ParkinsonLab/Chicken_microbiome), a genome-scale metabolic model of Candidatus Heritagella intestinalis. It holds 21 reactions and 5 genes.

1. (S)-Lactate:NAD+ oxidoreductase (rxn00499_c0), EC 1.1.1.27
   NAD + L-Lactate <-> H+ + Pyruvate + NADH  (cytosol)
   Genes: k141_4496_537_1442

2. Ethanol:NAD+ oxidoreductase (rxn00543_c0), EC 1.1.1.1
   NAD + Ethanol <-> H+ + NADH + Acetaldehyde  (cytosol)
   Genes: k141_36751_2052_907

3. Glycerol:NAD+ oxidoreductase (rxn00763_c0), EC 1.1.1.1
   NAD + Glycerol <-> H+ + NADH + D-Glyceraldehyde  (cytosol)
   Genes: k141_36751_2052_907 or k141_68007_2405_3241

4. D-Ribulose-5-phosphate 3-epimerase (rxn01116_c0), EC 5.1.3.1
   D-Ribulose5-phosphate <-> D-Xylulose5-phosphate  (cytosol)
   Genes: k141_56029_7986_7369

5. Retinol:NAD+ oxidoreductase (rxn01530_c0), EC 1.1.1.1
   NAD + Retinol <-> H+ + NADH + Retinal  (cytosol)
   Genes: k141_36751_2052_907

6. Propane-1,3-diol:NAD+ 1-oxidoreductase (rxn01710_c0), EC 1.1.1.202
   H+ + NADH + Propanal <-> NAD + Optal  (cytosol)
   Genes: k141_36751_2037_904

7. Phenylethylalcohol:NAD+ oxidoreductase (rxn01902_c0), EC 1.1.1.1
   NAD + 2-phenylethanol <-> H+ + NADH + alpha-Tolualdehyde  (cytosol)
   Genes: k141_36751_2052_907

8. 3-Mercaptolactate:NAD+ oxidoreductase (rxn02228_c0), EC 1.1.1.27
   NAD + 3-Mercaptolactate <-> H+ + NADH + Mercaptopyruvate  (cytosol)
   Genes: k141_4496_537_1442

9. 4-Hydroxyphenylethanol:NAD+ oxidoreductase (rxn02996_c0), EC 1.1.1.1
   NAD + Tyrosol <-> H+ + NADH + 4-Hydroxyphenylacetaldehyde  (cytosol)
   Genes: k141_36751_2052_907

10. rxn03282 (rxn03282_c0), EC 1.1.1.1
   NAD + 5beta-Cholestane-3alpha,7alpha,26-triol <-> H+ + NADH + 3alpha,7alpha-Dihydroxy-5beta-cholestan-26-al  (cytosol)
   Genes: k141_36751_2052_907

11. 3,4-Dihydroxyphenylethyleneglycol:NAD+ oxidoreductase (rxn03333_c0), EC 1.1.1.1
   NAD + 3,4-Dihydroxyphenylethyleneglycol <-> H+ + NADH + 3,4-Dihydroxymandelaldehyde  (cytosol)
   Genes: k141_36751_2052_907

12. 3-Methylbutanol:NAD(P) oxidoreductase (rxn03955_c0), EC 1.1.1.1
   NAD + Isoamyl alcohol <-> H+ + NADH + 3-Methylbutanal  (cytosol)
   Genes: k141_36751_2052_907

13. 1-hydroxymethylnaphthalene:NAD+ oxidoreductase (rxn04726_c0), EC 1.1.1.1
   NAD + 1-Naphthalenemethanol <-> H+ + NADH + 1-Naphthaldehyde  (cytosol)
   Genes: k141_36751_2052_907

14. (2-naphthyl)methanol:NAD+ oxidoreductase (rxn04736_c0), EC 1.1.1.1
   NAD + (2-Naphthyl)methanol <-> H+ + NADH + 2-Naphthaldehyde  (cytosol)
   Genes: k141_36751_2052_907

15. Trichloroethanol:NAD+ oxidoreductase (rxn04908_c0), EC 1.1.1.1
   H+ + NADH + Chloral hydrate -> H2O + NAD + Trichloroethanol  (cytosol)
   Genes: k141_36751_2052_907

16. alcophosphamide:NAD+ oxidoreductase (rxn11809_c0), EC 1.1.1.1
   H+ + NADH + Aldophosphamide <-> NAD + Alcophosphamide  (cytosol)
   Genes: k141_36751_2052_907

17. 2-phenyl-1,3-propanediol monocarbamate:NAD+ oxidoreductase (rxn11834_c0), EC 1.1.1.1
   NAD + 2-Phenyl-1,3-propanediol monocarbamate <-> H+ + NADH + 3-Carbamoyl-2-phenylpropionaldehyde  (cytosol)
   Genes: k141_36751_2052_907

18. 4-hydroxy-5-phenyltetrahydro-1,3-oxazin-2-one:NAD+ oxidoreductase (rxn11838_c0), EC 1.1.1.1
   NAD + 4-Hydroxy-5-phenyltetrahydro-1,3-oxazin-2-one <-> H+ + NADH + 5-Phenyl-1,3-oxazinane-2,4-dione  (cytosol)
   Genes: k141_36751_2052_907

19. trans-3-Chloro-2-propene-1-ol:NAD+ oxidoreductase (rxn14054_c0), EC 1.1.1.1
   NAD + trans-3-Chloro-2-propene-1-ol <-> H+ + NADH + 3-Chloroallyl aldehyde  (cytosol)
   Genes: k141_36751_2052_907

20. cis-3-Chloro-2-propene-1-ol:NAD+ oxidoreductase (rxn14089_c0), EC 1.1.1.1
   NAD + cis-3-Chloro-2-propene-1-ol <-> H+ + NADH + cis-3-Chloroallyl aldehyde  (cytosol)
   Genes: k141_36751_2052_907

21. Ribulose Phosphate 3 Epimerase (rxn33862_c0), EC 5.1.3.1
   L-ribulose-5-phosphate <-> L-Xylulose 5-phosphate  (cytosol)
   Genes: k141_56029_7986_7369

Genes: k141_4496_537_1442, k141_36751_2052_907, k141_68007_2405_3241, k141_56029_7986_7369, k141_36751_2037_904